One subsystem of EMBL GEMs Methylophaga muralis Bur 1, a genome-scale metabolic model of Methylophaga muralis Bur 1: 14 reactions and 14 genes.
The model file names no subsystems; reactions are grouped by the subsystem or pathway that their identifiers have in BiGG, VMH, KEGG or MetaCyc, so a group may be only a fragment of its pathway.

- Acetyl-CoA + L-Homoserine ⇌ Coenzyme A + O Acetyl L homoserine in the cytosol. Homoserine O trans acetylase (EC 2.3.1.31), encoded by WP_069296249.1 and WP_069296250.1.
- Hydrogen sulfide + O Acetyl L homoserine → Acetate + H+ + L-Homocysteine in the cytosol. O acetylhomoserine  thiol  lyase (EC 2.5.1.49), encoded by WP_069295380.1.
- S-Adenosyl-L-homocysteine + H2O ⇌ Adenosine + L-Homocysteine in the cytosol. Adenosylhomocysteinase (EC 3.3.1.1), encoded by WP_069296309.1.
- 5-Methyltetrahydrofolate + L-Homocysteine → H+ + L-Methionine + 5,6,7,8-Tetrahydrofolate in the cytosol. Methionine synthase (EC 2.1.1.13), encoded by WP_069294899.1 or WP_069295018.1.
- ATP + H2O + L-Methionine → S-Adenosyl-L-methionine + Phosphate + Diphosphate in the cytosol. Methionine adenosyltransferase (EC 2.5.1.6), encoded by WP_069296308.1.
- S-Adenosyl-L-methionine + Cytosine ⇌ S-Adenosyl-L-homocysteine + H+ + 5-Methylcytosine in the cytosol. Cytosine 5 methyltransferase (EC 2.1.1.37), no gene assigned.
- H2O + L-Methionine → 2-Oxobutanoate + Ammonium + Methanethiol in the cytosol. Methionine g lyase (EC 4.4.1.11), encoded by WP_069296052.1.
- Hydrogen peroxide + L-Methionine → H2O + L-Methionine Sulfoxide in the cytosol. Methionine oxidation (spontaneous), spontaneous (no gene).
- L-Methionine Sulfoxide + Reduced thioredoxin → H2O + L-Methionine + Oxidized thioredoxin in the cytosol. L-methionine-S-oxide reductase (EC 1.8.4.14), encoded by WP_069295126.1 or WP_069295198.1.
- Hydrogen peroxide + L-Methionine → H2O + L-methionine-R-sulfoxide in the cytosol. Methionine oxidation 2 (spontaneous), spontaneous (no gene).
- L-methionine-R-sulfoxide + Reduced thioredoxin → H2O + L-Methionine + Oxidized thioredoxin in the cytosol. L-methionine-R-sulfoxide reductase (EC 1.8.4.14), encoded by WP_069295198.1 or WP_069295762.1 or (WP_014708059.1 and WP_069295762.1) or (WP_069295762.1 and WP_084002842.1).
- 5-Methyltetrahydrofolate + L-Homocysteine → L-Methionine + 5,6,7,8-Tetrahydrofolate in the cytosol. METS (EC 2.1.1.13), encoded by WP_069294899.1 or WP_069295018.1.
- L-Cysteine + O Acetyl L homoserine → Acetate + L-Cystathionine + H+ in the cytosol. Metb1 (EC 2.5.1.48), no gene assigned.
- L-Cystathionine + H2O → L-Homocysteine + Ammonium + Pyruvate in the cytosol. Cystathionine b-lyase (EC 4.4.1.8), encoded by WP_069296125.1.

Subsystem: Methionine Metabolism